Protoheme biosynthesis in Laccaria bicolor S238N-H82

Class: Porphyrin-containing compound metabolism. Proteins placed by automatic annotation (unreviewed entries).

Sub-pathway: protoheme from protoporphyrin-IX
Step 1 of 1: protoporphyrin ferrochelatase (EC 4.98.1.1). Genes: LACBIDRAFT_313652 (B0D0H8)
  heme b + 2 H(+) = protoporphyrin IX + Fe(2+) [RHEA:22584]
